Osmoregulated periplasmic glucan (OPG) biosynthesis in Winslowiella iniecta

Class: Glycan metabolism. Proteins placed by automatic annotation (unreviewed entries).

Other members. Genes: mdoH (NG42_20795, A0A0L7SW43), mdoG (NG42_20790, A0A0L7SW62), mdoD (NG42_02185, A0A0L7T9L4), opgC (NG42_20785, A0A0L7TIA3)
